# Clostridium perfringens Cp1

Carbohydrate-active enzymes of this genome, by CAZy family (locus or protein name [GenBank protein]).
Taxonomy ID: 1502
Lineage: cellular organisms; Bacteria; Bacillati; Bacillota; Clostridia; Eubacteriales; Clostridiaceae; Clostridium
Glycoside Hydrolases (GH) in 40 proteins; GlycosylTransferases (GT) in 29 proteins; Carbohydrate Esterases (CE) in 8 proteins; Carbohydrate-Binding Modules (CBM) in 11 proteins

GH1
  P6X90_12240 [WFB44496.1]
GH2
  P6X90_04085 [WFB45577.1]
  P6X90_03800 [WFB45525.1]
GH13
  P6X90_02130 [WFB45214.1]
GH20
  P6X90_04860 [WFB45722.1]
  P6X90_05305 [WFB45808.1]
GH23
  P6X90_10535 [WFB44196.1]
GH25
  P6X90_07255 [WFB43566.1]
  P6X90_07025 [WFB43521.1]
GH29
  P6X90_03215 [WFB45416.1]
  P6X90_09900 [WFB44076.1]
GH31
  P6X90_12435 [WFB44528.1]
GH32
  P6X90_08225 [WFB43752.1]
  P6X90_04655 [WFB45687.1]
GH33
  P6X90_04370 (NanH) [WFB45633.1]
GH36
  P6X90_02430 [WFB45270.1]
GH38
  P6X90_10995 [WFB44284.1]
  P6X90_07690 [WFB43650.1]
  P6X90_04195 [WFB45598.1]
GH42
  P6X90_00855 [WFB44987.1]
GH63
  P6X90_01905 [WFB45170.1]
GH73
  P6X90_06675 [WFB46076.1]
  P6X90_03015 [WFB45379.1]
GH77
  P6X90_12430 (MalQ) [WFB44527.1]
GH84
  P6X90_06695 (fragment) [WFB46078.1]
GH112
  P6X90_02670 (GnpA) [WFB45315.1]
GH123
  P6X90_06810 [WFB46100.1]
GH125
  P6X90_02160 [WFB45220.1]
GH126
  P6X90_10530 [WFB44195.1]
GH133
  P6X90_12420 [WFB44525.1]
GH190
  P6X90_13620 [WFB44745.1]
GHnc
  P6X90_07830 [WFB43676.1]
  P6X90_00230 [WFB44884.1]
GT2
  P6X90_10955 [WFB44277.1]
  P6X90_02910 [WFB45358.1]
  P6X90_02330 [WFB45252.1]
  P6X90_03585 [WFB45484.1]
  P6X90_02335 (fragment) [WFB45253.1]
GT4
  P6X90_02995 [WFB45375.1]
  P6X90_02325 [WFB45251.1]
  P6X90_11720 [WFB44418.1]
  P6X90_02985 [WFB45373.1]
  P6X90_02320 [WFB45250.1]
  P6X90_02310 [WFB45248.1]
  P6X90_11740 [WFB44422.1]
GT5
  P6X90_00480 (GlgA) [WFB46102.1]
GT26
  P6X90_09875 [WFB44072.1]
  P6X90_02980 [WFB45372.1]
GT28
  P6X90_03555 (fragment) [WFB45479.1]
  P6X90_11655 [WFB44405.1]
  P6X90_10915 [WFB44269.1]
GT35
  P6X90_12425 [WFB44526.1]
  P6X90_00485 [WFB44923.1]
GT51
  P6X90_10385 [WFB44167.1]
GT111
  P6X90_02345 [WFB45255.1]
GT119
  P6X90_11270 (RodA) [WFB44338.1]
  P6X90_09815 (SpovE) [WFB44061.1]
  P6X90_01795 [WFB45150.1]
GTnc
  P6X90_01425 [WFB45083.1]
  P6X90_01430 [WFB45084.1]
  P6X90_01440 [WFB45086.1]
  P6X90_09870 [WFB44071.1]
CE4
  P6X90_08570 [WFB43819.1]
  P6X90_08275 [WFB43761.1]
  P6X90_08110 [WFB43730.1]
  P6X90_04050 [WFB45572.1]
  P6X90_09860 (PdaA) [WFB44069.1]
  P6X90_10080 (PdaB) [WFB44108.1]
  P6X90_07950 [WFB43700.1]
CE9
  P6X90_11475 (NagA) [WFB44376.1]
CBM32+CBM51+CBM51
  P6X90_06845 [WFB43488.1]
CBM32+GH89+CBM32+CBM32+CBM32+CBM32+CBM32
  P6X90_04245 [WFB45608.1]
CBM34+GH13
  P6X90_00490 [WFB44924.1]
  P6X90_03950 [WFB45553.1]
CBM48+GH13
  P6X90_08460 (PulA) [WFB43797.1]
  P6X90_08280 (PulA) [WFB43762.1]
  P6X90_08465 (GlgB) [WFB43798.1]
  P6X90_00475 (GlgB) [WFB44922.1]
CBM50
  P6X90_11700 [WFB44414.1]
CBM51
  P6X90_09895 (fragment) [WFB44075.1]